A KEGG organism pathway
Organism: Desulfocapsa sulfexigens (Prokaryotes > Bacteria > Thermodesulfobacteriota > Desulfocapsa)
Derived from the reference map by orthology, which does not show that the pathway is active here.

[Genes]
- UWK_02040: DNA-directed RNA polymerase, beta subunit [K03043; EC 2.7.7.6]
- UWK_02041: DNA-directed RNA polymerase subunit beta [K03046; EC 2.7.7.6]
- UWK_02073: DNA-directed RNA polymerase, alpha subunit [K03040; EC 2.7.7.6]
- UWK_02310: DNA-directed RNA polymerase subunit omega [K03060; EC 2.7.7.6]

This pathway is RNA polymerase - Desulfocapsa sulfexigens.
KEGG pathway dsf03020
Class: Genetic Information Processing > Transcription
